# Photosynthesis > photophosphorylation > photosystem I > LHC-I complex > component LHCa5

Organism: Durio zibethinus
Source: MapMan bin assignment (PLAZA 5.0)

Genes assigned to this bin (1):
- Duzib116G0776

Identifier: 1.1.4.1.5
Parent bin: Photosynthesis > photophosphorylation > photosystem I > LHC-I complex
